Fatty acid biosynthesis in Carnobacterium divergens DSM 20623

Class: Lipid metabolism. Proteins placed by automatic annotation (unreviewed entries).

Member: beta-ketoacyl-[acyl-carrier-protein] synthase III (EC 2.3.1.180); branched-chain beta-ketoacyl-[acyl-carrier-protein] synthase (EC 2.3.1.300). Genes: fabH (IV74_GL001395, A0A0R2I369)
  malonyl-[ACP] + acetyl-CoA + H(+) = 3-oxobutanoyl-[ACP] + CO2 + CoA [RHEA:12080]
  2-methylpropanoyl-CoA + malonyl-[ACP] + H(+) = 4-methyl-3-oxopentanoyl-[ACP] + CO2 + CoA [RHEA:42268]
  3-methylbutanoyl-CoA + malonyl-[ACP] + H(+) = 5-methyl-3-oxohexanoyl-[ACP] + CO2 + CoA [RHEA:42272]
  (2S)-2-methylbutanoyl-CoA + malonyl-[ACP] + H(+) = (4S)-4-methyl-3-oxohexanoyl-[ACP] + CO2 + CoA [RHEA:42276]
Member: 3-oxoacyl-[acyl-carrier-protein] reductase (EC 1.1.1.100). Genes: IV74_GL001391 (A0A0R2HXY4)
  a (3R)-hydroxyacyl-[ACP] + NADP(+) = a 3-oxoacyl-[ACP] + NADPH + H(+) [RHEA:17397]
Member: beta-ketoacyl-[acyl-carrier-protein] synthase I (EC 2.3.1.41); beta-ketoacyl-[acyl-carrier-protein] synthase II (EC 2.3.1.179). Genes: IV74_GL001390 (A0A0R2I164)
  a fatty acyl-[ACP] + malonyl-[ACP] + H(+) = a 3-oxoacyl-[ACP] + holo-[ACP] + CO2 [RHEA:22836]
  (9Z)-hexadecenoyl-[ACP] + malonyl-[ACP] + H(+) = 3-oxo-(11Z)-octadecenoyl-[ACP] + holo-[ACP] + CO2 [RHEA:55040]
Other members. Genes: acpP (IV74_GL002014, A0A0R2HNG7), acpP (IV74_GL001394, A0A0R2HU96), IV74_GL001389 (A0A0R2I326)
